Dioxin degradation - Pseudomonas multiresinivorans
KEGG pathway pmui00621
Organism: Pseudomonas multiresinivorans (Prokaryotes > Bacteria > other Gammaproteobacteria > Pseudomonas)
Genes are placed on KEGG's reference pathway by orthology. The organism may not use every step.
Class: Metabolism > Xenobiotics biodegradation and metabolism

Dioxins and dioxin-like compounds, including PCDDs, PCDFs and PCBs, are persistent organic pollutants (POPs) that are resistant to environmental degradation. However, POPs can be degraded by certain microorganisms with acquisition of a novel set of enzymes, such as biphenyl degradation by Paraburkholderia xenovorans LB400 involving four novel enzymes encoded in operon-like structures. DDT, another POP, and carbazol are also known to be degraded in similar pathways.

## Reactions
* 2-Hydroxy-2,4-pentadienoate => 4-Hydroxy-2-oxopentanoate. 2-Hydroxy-2,4-pentadienoate + H2O <=> 4-Hydroxy-2-oxopentanoate (R02601, EC 4.2.1.80). Catalysed by 2-keto-4-pentenoate hydratase: G4G71_23915.
* 2-Hydroxymuconate <=> gamma-Oxalocrotonate (R03966, EC 5.3.2.6). Catalysed by 4-oxalocrotonate tautomerase: G4G71_16590, G4G71_18505.
